A KEGG organism pathway
Organism: Halomonas chromatireducens (Prokaryotes > Bacteria > other Gammaproteobacteria > Halomonas)
Genes are placed on KEGG's reference pathway by orthology. The organism may not use every step.

## Reactions
Succinate + Quinone => Fumarate + Hydroquinone. Quinone + Succinate <=> Hydroquinone + Fumarate (R02164, EC 1.3.5.1). Catalysed by succinate dehydrogenase flavoprotein subunit: sdhA (LOKO_02802); succinate dehydrogenase iron-sulfur subunit: sdhB (LOKO_02801); succinate dehydrogenase cytochrome b subunit: sdhC (LOKO_03058); succinate dehydrogenase membrane anchor subunit: sdhD (LOKO_03059).

## Other genes on the map
LOKO_00678: hypothetical protein [K00404; EC 7.1.1.9]
ccoP2_1 (LOKO_00675): cytochrome c oxidase cbb3-type subunit III [K00406]
LOKO_00676: Cbb3-type cytochrome oxidase component FixQ [K00407]
petA (LOKO_00493): Ubiquinol-cytochrome c reductase iron-sulfur subunit [K00411; EC 7.1.1.8]
petB (LOKO_00494): ubiquinol-cytochrome c reductase cytochrome b subunit [K00412]
fbcH (LOKO_00495): ubiquinol-cytochrome c reductase cytochrome c1 subunit [K00413]
cydA (LOKO_01046): Cytochrome bd ubiquinol oxidase subunit 1 [K00425; EC 7.1.1.7]
appB (LOKO_01047): Cytochrome bd-II ubiquinol oxidase subunit 2 [K00426; EC 7.1.1.7]
ppa (LOKO_01244): Inorganic pyrophosphatase [K01507; EC 3.6.1.1]
atpB (LOKO_03740): F-type H+-transporting ATPase subunit a [K02108]
atpF (LOKO_03738): F-type H+-transporting ATPase subunit b [K02109]
atpE (LOKO_03739): F-type H+-transporting ATPase subunit c [K02110]
atpA (LOKO_03736): ATP synthase subunit alpha [K02111; EC 7.1.2.2, 7.2.2.1]
atpD (LOKO_03734): ATP synthase subunit beta [K02112; EC 7.1.2.2, 7.2.2.1]
atpH (LOKO_03737): F-type H+-transporting ATPase subunit delta [K02113]
atpC (LOKO_03733): F-type H+-transporting ATPase subunit epsilon [K02114]
atpG (LOKO_03735): F-type H+-transporting ATPase subunit gamma [K02115]
ctaB1 (LOKO_03311): Protoheme IX farnesyltransferase 1 [K02257; EC 2.5.1.141]
ctaG (LOKO_03317): cytochrome c oxidase assembly protein subunit 11 [K02258]
ctaA (LOKO_03312): Heme A synthase [K02259; EC 1.17.99.9]
ctaD (LOKO_03318): Cytochrome c oxidase subunit 1 [K02274; EC 7.1.1.9]
ctaC_1 (LOKO_02248): Cytochrome c oxidase subunit 2 precursor [K02275; EC 7.1.1.9]
ctaC_2 (LOKO_03319): Cytochrome c oxidase subunit 2 precursor [K02275; EC 7.1.1.9]
ctaE_2 (LOKO_03316): Cytochrome c oxidase subunit 3 [K02276; EC 7.1.1.9]
ndh_1 (LOKO_01500): NADH dehydrogenase [K03885; EC 1.6.5.9]
qoxB (LOKO_02247): Quinol oxidase subunit 1 [K15408; EC 7.1.1.9]

This pathway is Oxidative phosphorylation - Halomonas chromatireducens.
KEGG pathway hco00190
Class: Metabolism > Energy metabolism

## Modules complete in this genome
Cytochrome c oxidase, cbb3-type (M00156)
Succinate dehydrogenase, prokaryotes (M00149)
Cytochrome bc1 complex respiratory unit (M00151)
Cytochrome c oxidase, prokaryotes (M00155)
F-type ATPase, prokaryotes and chloroplasts (M00157)
